EMBL GEMs Gordonia polyisoprenivorans VH2: Glycine, serine and threonine metabolism
Organism: Gordonia polyisoprenivorans VH2
3 reactions and 3 genes.
The model file names no subsystems; reactions are grouped by the subsystem or pathway that their identifiers have in BiGG, VMH, KEGG or MetaCyc, so a group may be only a fragment of its pathway.

reaction | equation | compartment | EC | gene rule | PMID
Betaine-aldehyde dehydrogenase | Betaine aldehyde + H2O + NAD+ → Glycine betaine + 2 H+ + NADH | cytosol | 1.2.1.8 | GPOL_RS01410 [WP_014358383_1] | -
Glycine-cleavage complex | Glycine + H+ + Lipoylprotein → CO2 + S Aminomethyldihydrolipoylprotein | cytosol | 1.4.4.2 | gcvP [WP_014362184_1] | -
SER AL | L-Serine → H+ + Pyruvate + Ammonia | cytosol | 4.3.1.19 | GPOL_RS08180 [WP_014359507_1] | -

Genes: GPOL_RS01410, gcvP, GPOL_RS08180